Organism: Alicyclobacillus acidocaldarius subsp. acidocaldarius DSM 446. Proteins placed by automatic annotation (unreviewed entries).

Sub-pathway: acetyl-CoA from myo-inositol
Step 7 of 7: methylmalonate-semialdehyde dehydrogenase (CoA acylating) (EC 1.2.1.27). Genes: iolA (Aaci_0442, C8WS67)
  2-methyl-3-oxopropanoate + NAD(+) + CoA + H2O = propanoyl-CoA + hydrogencarbonate + NADH + H(+) [RHEA:20804]
  3-oxopropanoate + NAD(+) + CoA + H2O = hydrogencarbonate + acetyl-CoA + NADH + H(+) [RHEA:76615]

Pathway: myo-inositol degradation into acetyl-CoA (polyol metabolism) in Alicyclobacillus acidocaldarius subsp. acidocaldarius DSM 446.
